# Allograft rejection - Bubalus kerabau (carabao)
KEGG pathway bke05330
Organism: Bubalus kerabau (carabao) (Eukaryotes > Animals > Mammals > Artiodactyla)
Derived from the reference map by orthology, which does not show that the pathway is active here.
Only part of this genome's gene assignments is listed here.
Class: Human Diseases > Immune disease

Allograft rejection is the consequence of the recipient's alloimmune response to nonself antigens expressed by donor tissues. After transplantation of organ allografts, there are two pathways of antigen presentation. In the direct pathway, recipient T cells react to intact allogeneic MHC molecules expressed on the surface of donor cells. This pathway would activate host CD4 or CD8 T cells. In contrast, donor MHC molecules (and all other proteins) shed from the graft can be taken up by host APCs and presented to recipient T cells in the context of self-MHC molecules - the indirect pathway. Such presentation activates predominantly CD4 T cells. A direct cytotoxic T-cell attack on graft cells can be made only by T cells that recognize the graft MHC molecules directly. Nontheless, T cells with indirect allospecificity can contribute to graft rejection by activating macrophages, which cause tissue injury and fibrosis, and are also likely to be important in the development of an alloantibody response to graft.

[Interactions and regulation (reference wiring, genes placed by orthology)]
CD80/CD86 activates CD28.
CD40LG activates CD40.

[Genes]
129633887: duodenase-1-like [K01353; EC 3.4.21.79]
TNF (129647542): tumor necrosis factor superfamily, member 2 [K03156]
CD40 (129626029): tumor necrosis factor receptor superfamily member 5 [K03160]
CD40LG (129639445): tumor necrosis factor ligand superfamily member 5 [K03161]
FAS (129636661): tumor necrosis factor receptor superfamily member 6 [K04390]
IFNG (129641652): interferon gamma [K04687]
IL12A (129644949): interleukin 12A [K05406]
CD80 (129644848): CD80 antigen [K05412]
CD86 (129643601): CD86 antigen [K05413]
IL12B (129642273): interleukin 12B [K05425]
IL5 (129642097): interleukin 5 [K05428]
IL2 (129629707): interleukin 2 [K05429]
IL4 (129642095): interleukin 4 [K05430]
IL10 (129653893): interleukin 10 [K05443]
CD28 (129647312): CD28 antigen [K06470]
PRF1 (129641828): perforin 1 [K07818]
